Organism: Thermosulfidibacter takaii ABI70S6. Proteins placed by automatic annotation (unreviewed entries).

Sub-pathway: GMP from XMP (L-Gln route)
Step 1 of 1: GMP synthase (glutamine-hydrolyzing) (EC 6.3.5.2). Genes: guaA (TST_0388, A0A0S3QSB7)
  XMP + L-glutamine + ATP + H2O = GMP + L-glutamate + AMP + diphosphate + 2 H(+) [RHEA:11680]

Pathway: GMP biosynthesis (purine metabolism) in Thermosulfidibacter takaii ABI70S6.
